fatty acid beta-oxidation I in Penicillium griseofulvum
Subsystem of Pgriseofulvum (Penicillium-GEMs), a genome-scale metabolic model of Penicillium griseofulvum. It holds 6 reactions and 7 genes.
The model file names no subsystems; reactions are grouped by the subsystem or pathway that their identifiers have in BiGG, VMH, KEGG or MetaCyc, so a group may be only a fragment of its pathway.

1. no name ENZRXN-20455
   a short-chain 2,3,4-saturated fatty acyl CoA + an oxidized electron-transfer flavoprotein + H+ <=> a reduced electron-transfer flavoprotein + a short-chain trans-2,3-dehydroacyl-CoA  (CCO-CYTOSOL)
   Genes: KXG49743.1 or KXG52687.1 or KXG53699.1

2. no name ENZRXN-20452
   a medium-chain 2,3,4-saturated fatty acyl CoA + an oxidized electron-transfer flavoprotein + H+ <=> a medium-chain trans-2,3-dehydroacyl-CoA + a reduced electron-transfer flavoprotein  (CCO-CYTOSOL)
   Genes: KXG52687.1

3. no name ENZRXN66-687
   an oxidized electron-transfer flavoprotein + a long-chain 2,3,4-saturated fatty acyl CoA + H+ <=> a reduced electron-transfer flavoprotein + a long-chain trans-2,3-dehydroacyl-CoA  (CCO-CYTOSOL)
   Genes: KXG48111.1 or KXG52687.1

4. 2,3,4-saturated fatty acyl-CoA synthetase
   a 2,3,4-saturated fatty acid + CoA + ATP => diphosphate + AMP + a 2,3,4-saturated fatty acyl CoA  (CCO-CYTOSOL)
   Genes: KXG50324.1

5. long-chain acyl-CoA dehydrogenase
   an oxidized electron-transfer flavoprotein + H+ + a 2,3,4-saturated fatty acyl CoA => a trans-2-enoyl-CoA + a reduced electron-transfer flavoprotein  (CCO-CYTOSOL)
   Genes: KXG52687.1

6. probable enoyl-CoA hydratase/isomerase
   a cis-3-enoyl-CoA => a trans-2-enoyl-CoA  (CCO-CYTOSOL)
   Genes: KXG50374.1 or KXG51755.1